Pathway: Peptidoglycan biosynthesis - Selenomonas sp. oral taxon 920
KEGG pathway selt00550
Organism: Selenomonas sp. oral taxon 920 (Prokaryotes > Bacteria > other Bacillota > Selenomonas)
Genes are placed on KEGG's reference pathway by orthology. The organism may not use every step.
Class: Metabolism > Glycan biosynthesis and metabolism

Peptidoglycan is a macromolecule made of long aminosugar strands cross-linked by short peptides. It forms the cell wall in bacteria surrounding the cytoplasmic membrane. The glycan strands are typically comprised of repeating N-acetylglucosamine (GlcNAc) and N-acetylmuramic acid (MurNAc) disaccharides. Each MurNAc is linked to a peptide of three to five amino acid residues. Disaccharide subunits are first assembled on the cytoplasmic side of the bacterial membrane on a polyisoprenoid anchor (lipid I and II). Polymerization of disaccharide subunits by transglycosylases and cross-linking of glycan strands by transpeptidases occur on the other side of the membrane. Bacterial cell wall biosynthesis inhibitors form a major class of antibiotics.

Reactions
* UDP-N-acetyl-alpha-D-glucosamine => UDP-N-acetyl-3-(1-carboxyvinyl)-D-glucosamine. Phosphoenolpyruvate + UDP-N-acetyl-alpha-D-glucosamine <=> UDP-N-acetyl-3-(1-carboxyvinyl)-D-glucosamine + Orthophosphate (R00660, EC 2.5.1.7). Catalysed by UDP-N-acetylglucosamine 1-carboxyvinyltransferase: BCS37_01565.
* UDP-N-acetyl-3-(1-carboxyvinyl)-D-glucosamine => UDP-N-acetylmuramate. UDP-N-acetylmuramate + NAD+ <=> UDP-N-acetyl-3-(1-carboxyvinyl)-D-glucosamine + NADH + H+ (R03191, EC 1.3.1.98). Catalysed by UDP-N-acetylmuramate dehydrogenase: BCS37_05275.
* UDP-N-acetylmuramate => UDP-N-acetylmuramoyl-L-alanine. ATP + UDP-N-acetylmuramate + L-Alanine <=> ADP + Orthophosphate + UDP-N-acetylmuramoyl-L-alanine (R03193, EC 6.3.2.8). Catalysed by UDP-N-acetylmuramate--alanine ligase: BCS37_02845.
* UDP-N-acetylmuramoyl-L-alanine => UDP-N-acetylmuramoyl-L-alanyl-D-glutamate. ATP + UDP-N-acetylmuramoyl-L-alanine + D-Glutamate <=> ADP + Orthophosphate + UDP-N-acetylmuramoyl-L-alanyl-D-glutamate (R02783, EC 6.3.2.9). Catalysed by UDP-N-acetylmuramoylalanine--D-glutamate ligase: BCS37_02835.
* UDP-N-acetylmuramoyl-L-alanyl-gamma-D-glutamyl-L-lysine + D-Alanyl-D-alanine => UDPMurNAc(oyl-L-Ala-D-gamma-Glu-L-Lys-D-Ala-D-Ala). ATP + UDP-N-acetylmuramoyl-L-alanyl-gamma-D-glutamyl-L-lysine + D-Alanyl-D-alanine <=> ADP + Orthophosphate + UDPMurNAc(oyl-L-Ala-D-gamma-Glu-L-Lys-D-Ala-D-Ala) (R04573, EC 6.3.2.10). Catalysed by UDP-N-acetylmuramoyl-tripeptide--D-alanyl-D-alanine ligase: BCS37_02825.
* UDPMurNAc(oyl-L-Ala-D-gamma-Glu-L-Lys-D-Ala-D-Ala) + di-trans,poly-cis-Undecaprenyl phosphate => MurAc(oyl-L-Ala-D-gamma-Glu-L-Lys-D-Ala-D-Ala)-diphospho-undecaprenol. UDPMurNAc(oyl-L-Ala-D-gamma-Glu-L-Lys-D-Ala-D-Ala) + di-trans,poly-cis-Undecaprenyl phosphate <=> UMP + MurAc(oyl-L-Ala-D-gamma-Glu-L-Lys-D-Ala-D-Ala)-diphospho-undecaprenol (R05629, EC 2.7.8.13). Catalysed by phospho-N-acetylmuramoyl-pentapeptide-transferase: BCS37_02830.
* MurAc(oyl-L-Ala-D-gamma-Glu-L-Lys-D-Ala-D-Ala)-diphospho-undecaprenol => Undecaprenyl-diphospho-N-acetylmuramoyl-(N-acetylglucosamine)-L-alanyl-gamma-D-glutamyl-L-lysyl-D-alanyl-D-alanine. MurAc(oyl-L-Ala-D-gamma-Glu-L-Lys-D-Ala-D-Ala)-diphospho-undecaprenol + UDP-N-acetyl-alpha-D-glucosamine <=> Undecaprenyl-diphospho-N-acetylmuramoyl-(N-acetylglucosamine)-L-alanyl-gamma-D-glutamyl-L-lysyl-D-alanyl-D-alanine + UDP (R05662, EC 2.4.1.227). Catalysed by UDP-N-acetylglucosamine--N-acetylmuramyl-(pentapeptide) pyrophosphoryl-undecaprenol N-acetylglucosamine transferase: BCS37_02840.
* UDP-N-acetylmuramoyl-L-alanyl-D-glutamate => UDP-N-acetylmuramoyl-L-alanyl-gamma-D-glutamyl-meso-2,6-diaminopimelate. ATP + UDP-N-acetylmuramoyl-L-alanyl-D-glutamate + meso-2,6-Diaminoheptanedioate <=> ADP + Orthophosphate + UDP-N-acetylmuramoyl-L-alanyl-gamma-D-glutamyl-meso-2,6-diaminopimelate (R02788, EC 6.3.2.13). Catalysed by UDP-N-acetylmuramoyl-L-alanyl-D-glutamate--2,6-diaminopimelate ligase: BCS37_02820.
* UDP-N-acetylmuramoyl-L-alanyl-gamma-D-glutamyl-meso-2,6-diaminopimelate + D-Alanyl-D-alanine => UDP-N-acetylmuramoyl-L-alanyl-D-glutamyl-6-carboxy-L-lysyl-D-alanyl-D-alanine. ATP + UDP-N-acetylmuramoyl-L-alanyl-gamma-D-glutamyl-meso-2,6-diaminopimelate + D-Alanyl-D-alanine <=> ADP + Orthophosphate + UDP-N-acetylmuramoyl-L-alanyl-D-glutamyl-6-carboxy-L-lysyl-D-alanyl-D-alanine (R04617, EC 6.3.2.10). Catalysed by UDP-N-acetylmuramoyl-tripeptide--D-alanyl-D-alanine ligase: BCS37_02825.
* UDP-N-acetylmuramoyl-L-alanyl-D-glutamyl-6-carboxy-L-lysyl-D-alanyl-D-alanine + di-trans,poly-cis-Undecaprenyl phosphate => Undecaprenyl-diphospho-N-acetylmuramoyl-L-alanyl-D-glutamyl-meso-2,6-diaminopimeloyl-D-alanyl-D-alanine. UDP-N-acetylmuramoyl-L-alanyl-D-glutamyl-6-carboxy-L-lysyl-D-alanyl-D-alanine + di-trans,poly-cis-Undecaprenyl phosphate <=> UMP + Undecaprenyl-diphospho-N-acetylmuramoyl-L-alanyl-D-glutamyl-meso-2,6-diaminopimeloyl-D-alanyl-D-alanine (R05630, EC 2.7.8.13). Catalysed by phospho-N-acetylmuramoyl-pentapeptide-transferase: BCS37_02830.
* Undecaprenyl-diphospho-N-acetylmuramoyl-L-alanyl-D-glutamyl-meso-2,6-diaminopimeloyl-D-alanyl-D-alanine => Undecaprenyl-diphospho-N-acetylmuramoyl-(N-acetylglucosamine)-L-alanyl-D-glutamyl-meso-2,6-diaminopimeloyl-D-alanyl-D-alanine. Undecaprenyl-diphospho-N-acetylmuramoyl-L-alanyl-D-glutamyl-meso-2,6-diaminopimeloyl-D-alanyl-D-alanine + UDP-N-acetyl-alpha-D-glucosamine <=> Undecaprenyl-diphospho-N-acetylmuramoyl-(N-acetylglucosamine)-L-alanyl-D-glutamyl-meso-2,6-diaminopimeloyl-D-alanyl-D-alanine + UDP (R05032, EC 2.4.1.227). Catalysed by UDP-N-acetylglucosamine--N-acetylmuramyl-(pentapeptide) pyrophosphoryl-undecaprenol N-acetylglucosamine transferase: BCS37_02840.
* UDP-N-acetyl-3-(1-carboxyvinyl)-D-glucosamine => UDP-N-acetylmuramate. UDP-N-acetylmuramate + NADP+ <=> UDP-N-acetyl-3-(1-carboxyvinyl)-D-glucosamine + NADPH + H+ (R03192, EC 1.3.1.98). Catalysed by UDP-N-acetylmuramate dehydrogenase: BCS37_05275.
* D-Alanine <=> D-Alanyl-D-alanine. ATP + 2 D-Alanine <=> ADP + Orthophosphate + D-Alanyl-D-alanine (R01150, EC 6.3.2.4). Catalysed by D-alanine-D-alanine ligase: BCS37_02845.
* trans,trans-Farnesyl diphosphate => di-trans,poly-cis-Undecaprenyl diphosphate. trans,trans-Farnesyl diphosphate + 8 Isopentenyl diphosphate <=> di-trans,poly-cis-Undecaprenyl diphosphate + 8 Diphosphate (R06447, EC 2.5.1.31). Catalysed by undecaprenyl diphosphate synthase: BCS37_07775.
* di-trans,poly-cis-Undecaprenyl diphosphate => di-trans,poly-cis-Undecaprenyl phosphate. di-trans,poly-cis-Undecaprenyl diphosphate + H2O <=> di-trans,poly-cis-Undecaprenyl phosphate + Orthophosphate (R05627, EC 3.6.1.27). Catalysed by undecaprenyl-diphosphatase: BCS37_06005.

Other genes on the map
* BCS37_01670: peptidoglycan glycosyltransferase [K08384]
* BCS37_04375: cell cycle protein [K03588; EC 2.4.99.28]
* BCS37_04380: cell division protein FtsI [K05364]
* BCS37_05210: penicillin-binding protein [K05366; EC 2.4.99.28, 3.4.16.4]
* BCS37_07170: rod shape-determining protein RodA [K05837; EC 2.4.99.28]
* BCS37_07190: penicillin-binding protein 2 [K05515; EC 3.4.16.4]
* BCS37_09110: stage V sporulation protein E [K03588; EC 2.4.99.28]

Compounds on the reference map, across all species
UDP-N-acetyl-alpha-D-glucosamine; D-Alanine; trans,trans-Farnesyl diphosphate; UDP-N-acetylmuramoyl-L-alanyl-D-glutamate; D-Alanyl-D-alanine; UDP-N-acetylmuramate; UDP-N-acetylmuramoyl-L-alanine; di-trans,poly-cis-Undecaprenyl diphosphate; UDP-N-acetyl-3-(1-carboxyvinyl)-D-glucosamine; UDPMurNAc(oyl-L-Ala-D-gamma-Glu-L-Lys-D-Ala-D-Ala); MurAc(oyl-L-Ala-D-gamma-Glu-L-Lys-D-Ala-D-Ala)-diphospho-undecaprenol; UDP-N-acetylmuramoyl-L-alanyl-gamma-D-glutamyl-meso-2,6-diaminopimelate; UDP-N-acetylmuramoyl-L-alanyl-D-glutamyl-6-carboxy-L-lysyl-D-alanyl-D-alanine; UDP-N-acetylmuramoyl-L-alanyl-gamma-D-glutamyl-L-lysine; Undecaprenyl-diphospho-N-acetylmuramoyl-(N-acetylglucosamine)-L-alanyl-gamma-D-glutamyl-L-lysyl-D-alanyl-D-alanine; Undecaprenyl-diphospho-N-acetylmuramoyl-(N-acetylglucosamine)-L-alanyl-D-isoglutaminyl-L-lysyl-D-alanyl-D-alanine; Undecaprenyl-diphospho-N-acetylmuramoyl-(N-acetylglucosamine)-L-alanyl-D-isoglutaminyl-L-lysyl-(glycyl)5-D-alanyl-D-alanine; Crosslinked peptidoglycan; Undecaprenyl-diphospho-N-acetylmuramoyl-L-alanyl-D-glutamyl-meso-2,6-diaminopimeloyl-D-alanyl-D-alanine; Undecaprenyl-diphospho-N-acetylmuramoyl-(N-acetylglucosamine)-L-alanyl-D-glutamyl-meso-2,6-diaminopimeloyl-D-alanyl-D-alanine; Undecaprenyl-diphospho-N-acetylmuramoyl-(N-acetylglucosamine)-L-alanyl-D-isoglutaminyl-L-lysyl-(glycyl)-D-alanyl-D-alanine; Undecaprenyl-diphospho-N-acetylmuramoyl-(N-acetylglucosamine)-L-alanyl-D-isoglutaminyl-L-lysyl-(glycyl)3-D-alanyl-D-alanine; Undecaprenyl-diphospho-N-acetylmuramoyl-(N-acetylglucosamine)-L-alanyl-gamma-D-glutamyl-L-lysyl-(L-alanyl-L-alanyl)-D-alanyl-D-alanine; Undecaprenyl-diphospho-N-acetylmuramoyl-(N-acetylglucosamine)-L-alanyl-gamma-D-glutamyl-L-lysyl-(L-alanyl)-D-alanyl-D-alanine; di-trans,poly-cis-Undecaprenyl phosphate; di-trans,poly-cis-Undecaprenol; UDP-N-acetyl-alpha-D-muramoyl-L-alanyl-L-glutamate

Related pathways
* D-Amino acid metabolism; Amino sugar and nucleotide sugar metabolism; Terpenoid backbone biosynthesis
